Organism: Aptenodytes forsteri. Proteins placed by automatic annotation (unreviewed entries).

Other members. Genes: AS27_04966 (A0A087R9E9), AS27_04138 (A0A087RGH3)

Pathway: glycerol degradation via glycerol kinase pathway (polyol metabolism) in Aptenodytes forsteri.
